# Monobactam biosynthesis - Secundilactobacillus paracollinoides
KEGG pathway lpd00261
Organism: Secundilactobacillus paracollinoides (Prokaryotes > Bacteria > Bacilli > Secundilactobacillus)
The steps and any description are KEGG's general ones. This genome's genes are matched to them by orthology.
Class: Metabolism > Biosynthesis of other secondary metabolites

## Reactions
L-Aspartate => 4-Phospho-L-aspartate. ATP + L-Aspartate <=> ADP + 4-Phospho-L-aspartate (R00480, EC 2.7.2.4). Catalysed by aspartate kinase: AYR62_10010, AYR62_04065.
Pyruvate + L-Aspartate 4-semialdehyde => (2S,4S)-4-Hydroxy-2,3,4,5-tetrahydrodipicolinate. L-Aspartate 4-semialdehyde + Pyruvate <=> (2S,4S)-4-Hydroxy-2,3,4,5-tetrahydrodipicolinate + H2O (R10147, EC 4.3.3.7). Catalysed by 4-hydroxy-tetrahydrodipicolinate synthase: AYR62_09990.
(2S,4S)-4-Hydroxy-2,3,4,5-tetrahydrodipicolinate => 2,3,4,5-Tetrahydrodipicolinate. 2,3,4,5-Tetrahydrodipicolinate + NAD+ + H2O <=> (2S,4S)-4-Hydroxy-2,3,4,5-tetrahydrodipicolinate + NADH + H+ (R04198, EC 1.17.1.8). Catalysed by 4-hydroxy-tetrahydrodipicolinate reductase: AYR62_09985.
(2S,4S)-4-Hydroxy-2,3,4,5-tetrahydrodipicolinate => 2,3,4,5-Tetrahydrodipicolinate. 2,3,4,5-Tetrahydrodipicolinate + NADP+ + H2O <=> (2S,4S)-4-Hydroxy-2,3,4,5-tetrahydrodipicolinate + NADPH + H+ (R04199, EC 1.17.1.8). Catalysed by 4-hydroxy-tetrahydrodipicolinate reductase: AYR62_09985.

## Other genes on the map
AYR62_09975: aspartate-semialdehyde dehydrogenase [K00133; EC 1.2.1.11]
